Organism: Candidatus Desulforudis audaxviator MP104C, genome GCF_000018425.1 (Clostridia); 6 of 9 orthologous groups of one pathway present.

- FolE, GTP cyclohydrolase I (COG0302; EC 3.5.4.16): DAUD_RS06225 (WP_012302330.1, 186 aa)
  GTP + H2O = 7,8-dihydroneopterin 3'-triphosphate + formate + H(+)
- NIF3, GTP cyclohydrolase II (COG0327; EC 3.5.4.16): DAUD_RS02565 (WP_012301632.1, 262 aa), DAUD_RS06965 (WP_012302469.1, 320 aa)
  GTP + H2O = 7,8-dihydroneopterin 3'-triphosphate + formate + H(+)
- FolB, Dihydroneopterin aldolase (COG1539; EC 4.1.2.25): DAUD_RS00520 (WP_012301258.1, 123 aa)
  7,8-dihydroneopterin = 6-hydroxymethyl-7,8-dihydropterin + glycolaldehyde
- FolK, 7,8-dihydro-6-hydroxymethylpterin-pyrophosphokinase (COG0801; EC 2.7.6.3): DAUD_RS00525 (WP_012301259.1, 169 aa)
  6-hydroxymethyl-7,8-dihydropterin + ATP = (7,8-dihydropterin-6-yl)methyl diphosphate + AMP + H(+)
- FolP, Dihydropteroate synthase (COG0294; EC 2.5.1.15): DAUD_RS00515 (WP_012301257.1, 396 aa)
  (7,8-dihydropterin-6-yl)methyl diphosphate + 4-aminobenzoate = 7,8-dihydropteroate + diphosphate
- FolC, Folylpolyglutamate synthase/Dihydrofolate synthase (COG0285; EC 6.3.2.12;EC 6.3.2.17): DAUD_RS07445 (WP_012302563.1, 425 aa)
  7,8-dihydropteroate + L-glutamate + ATP = 7,8-dihydrofolate + ADP + phosphate + H(+); (6S)-5,6,7,8-tetrahydrofolyl-(gamma-L-Glu)(n) + L-glutamate + ATP = (6S)-5,6,7,8-tetrahydrofolyl-(gamma-L-Glu)(n+1) + ADP + phosphate + H(+)
Not found in this genome: FolE2 (COG1469), PhoA (COG1785), FolA (COG0262)

Pathway or system: Folate biosynthesis.
